Organism: Schrenkiella parvula
Source: MapMan bin assignment (PLAZA 5.0)

Genes assigned to this bin (1):
- Sp6g08190

MapMan bin: Photosynthesis > photophosphorylation > chlororespiration > NADH dehydrogenase-like (NDH) complex > electron donor-binding subcomplex E > component NdhT
Identifier: 1.1.8.1.5.2
Parent bin: Photosynthesis > photophosphorylation > chlororespiration > NADH dehydrogenase-like (NDH) complex > electron donor-binding subcomplex E
